Glutathione biosynthesis in Brevundimonas intermedia

Class: Sulfur metabolism. Proteins placed by automatic annotation (unreviewed entries).

Sub-pathway: glutathione from L-cysteine and L-glutamate
Step 2 of 2: glutathione synthase (EC 6.3.2.3). Genes: gshB (EGY25_07540, A0A4Y9RX77)
  gamma-L-glutamyl-L-cysteine + glycine + ATP = glutathione + ADP + phosphate + H(+) [RHEA:13557]
